Organism: Xenorhabdus eapokensis. Proteins placed by automatic annotation (unreviewed entries).

Sub-pathway: L-homoserine from L-aspartate
Step 1 of 3: aspartate kinase (EC 2.7.2.4). Genes: Xedl_03276 (A0A1Q5TJX9)
  L-aspartate + ATP = 4-phospho-L-aspartate + ADP [RHEA:23776]
Step 1 of 3: aspartate kinase (EC 2.7.2.4); homoserine dehydrogenase (EC 1.1.1.3). Genes: Xedl_02595 (A0A1Q5TNU3), Xedl_01077 (A0A1Q5TVW2)
  L-aspartate + ATP = 4-phospho-L-aspartate + ADP [RHEA:23776]
  L-homoserine + NAD(+) = L-aspartate 4-semialdehyde + NADH + H(+) [RHEA:15757]
  L-homoserine + NADP(+) = L-aspartate 4-semialdehyde + NADPH + H(+) [RHEA:15761]
Step 2 of 3: aspartate-semialdehyde dehydrogenase (EC 1.2.1.11). Genes: asd (Xedl_02676, A0A1Q5TNM9)
  L-aspartate 4-semialdehyde + phosphate + NADP(+) = 4-phospho-L-aspartate + NADPH + H(+) [RHEA:24284]

Sub-pathway: L-methionine from L-homocysteine (MetE route)
Step 1 of 1: 5-methyltetrahydropteroyltriglutamate--homocysteine S-methyltransferase (EC 2.1.1.14). Genes: metE (Xedl_02304, A0A1Q5TQZ8)
  5-methyltetrahydropteroyltri-L-glutamate + L-homocysteine = tetrahydropteroyltri-L-glutamate + L-methionine [RHEA:21196]

Sub-pathway: O-succinyl-L-homoserine from L-homoserine
Step 1 of 1: homoserine O-succinyltransferase (EC 2.3.1.46). Genes: metAS (Xedl_03617, A0A1Q5TGX1)
  L-homoserine + succinyl-CoA = O-succinyl-L-homoserine + CoA [RHEA:22008]

Pathway: L-methionine biosynthesis via de novo pathway (amino-acid biosynthesis) in Xenorhabdus eapokensis.
